FMN biosynthesis in Pseudomonas berkeleyensis

Class: Cofactor biosynthesis. Proteins placed by automatic annotation (unreviewed entries).

Sub-pathway: FMN from riboflavin (ATP route)
Step 1 of 1: riboflavin kinase (EC 2.7.1.26); FAD synthase (EC 2.7.7.2). Genes: ribF (HS968_05860, A0A7G5DS63)
  riboflavin + ATP = FMN + ADP + H(+) [RHEA:14357]
  FMN + ATP + H(+) = FAD + diphosphate [RHEA:17237]
